A KEGG organism pathway
Organism: Ahniella affigens (Prokaryotes > Bacteria > other Gammaproteobacteria > Ahniella)
Derived from the reference map by orthology, which does not show that the pathway is active here.

Reactions:
- di-trans,poly-cis-Undecaprenyl diphosphate => di-trans,poly-cis-Undecaprenyl phosphate. di-trans,poly-cis-Undecaprenyl diphosphate + H2O <=> di-trans,poly-cis-Undecaprenyl phosphate + Orthophosphate (R05627, EC 3.6.1.27). Catalysed by undecaprenyl-diphosphatase: C7S18_11070; undecaprenyl-diphosphatase: C7S18_10570.
- UDP-N-acetyl-D-glucosamine + di-trans,poly-cis-Undecaprenyl phosphate => N-Acetyl-alpha-D-glucosaminyl-diphospho-ditrans,octacis-undecaprenol. UDP-N-acetyl-D-glucosamine + di-trans,poly-cis-Undecaprenyl phosphate <=> N-Acetyl-alpha-D-glucosaminyl-diphospho-ditrans,octacis-undecaprenol + UMP (R12859, EC 2.7.8.33). Catalysed by UDP-GlcNAc:undecaprenyl-phosphate/decaprenyl-phosphate GlcNAc-1-phosphate transferase: C7S18_09195.

This pathway is Teichoic acid biosynthesis - Ahniella affigens.
KEGG pathway xba00552
Class: Metabolism > Glycan biosynthesis and metabolism

Teichoic acids (TAs) are a class of cell surface glycopolymers found in the cell wall of Gram-positive bacteria. They are anionic polymers consisting of glycerol phosphate (GroP) or ribitol phosphate (RboP) repeat units linked by phosphodiester bonds. There are two types of teichoic acids: wall teichoic acid (WTA), which is attached to peptidoglycan by a disaccharide linkage unit, and lipoteichoic acid (LTA), which is attached to the plasma membrane by the Glc-DAG anchor. The repat units of both WTA and LTA may further be modified by glycosyl residues and/or D-alanine esters, generating structural variations.
